A KEGG organism pathway
Organism: Sphingomonas aliaeris (Prokaryotes > Bacteria > Alphaproteobacteria > Sphingomonas)
Genes are placed on KEGG's reference pathway by orthology. The organism may not use every step.

Reactions:
3-Cyano-L-alanine => gamma-Glutamyl-beta-cyanoalanine. 3-Cyano-L-alanine + L-Glutamate <=> gamma-Glutamyl-beta-cyanoalanine + H2O (R03970, EC 2.3.2.2). Catalysed by gamma-glutamyltranspeptidase / glutathione hydrolase: H5J25_07115.
3-Aminopropiononitrile => gamma-Glutamyl-beta-aminopropiononitrile. 3-Aminopropiononitrile + L-Glutamate <=> gamma-Glutamyl-beta-aminopropiononitrile + H2O (R03971, EC 2.3.2.2). Catalysed by gamma-glutamyltranspeptidase / glutathione hydrolase: H5J25_07115.
Dhurrin => (S)-4-Hydroxymandelonitrile. Dhurrin + H2O <=> (S)-4-Hydroxymandelonitrile + beta-D-Glucose (R10035, EC 3.2.1.21). Catalysed by beta-glucosidase: H5J25_02060, H5J25_15670, H5J25_20340.
Glycine <=> L-Serine. 5,10-Methylenetetrahydrofolate + Glycine + H2O <=> Tetrahydrofolate + L-Serine (R00945, EC 2.1.2.1). Catalysed by glycine hydroxymethyltransferase: H5J25_18155.
Prunasin => Mandelonitrile. Prunasin + H2O <=> Mandelonitrile + D-Glucose (R02558, EC 3.2.1.21). Catalysed by beta-glucosidase: H5J25_02060, H5J25_15670, H5J25_20340.
Amygdalin => Prunasin. Prunasin + D-Glucose <=> Amygdalin + H2O (R02985, EC 3.2.1.21). Catalysed by beta-glucosidase: H5J25_02060, H5J25_15670, H5J25_20340.
Lotaustralin => (2R)-2-Hydroxy-2-methylbutanenitrile. Lotaustralin + H2O <=> (2R)-2-Hydroxy-2-methylbutanenitrile + beta-D-Glucose (R10039, EC 3.2.1.21). Catalysed by beta-glucosidase: H5J25_02060, H5J25_15670, H5J25_20340.
Linamarin => Acetone cyanohydrin. Linamarin + H2O <=> Acetone cyanohydrin + beta-D-Glucose (R10040, EC 3.2.1.21). Catalysed by beta-glucosidase: H5J25_02060, H5J25_15670, H5J25_20340.

The pathway described above: Cyanoamino acid metabolism - Sphingomonas aliaeris
KEGG pathway sari00460
Class: Metabolism > Metabolism of other amino acids
